Pathway: Glyoxylate and dicarboxylate metabolism - Amycolatopsis methanolica
KEGG pathway amq00630
Organism: Amycolatopsis methanolica (Prokaryotes > Bacteria > Actinomycetota > Amycolatopsis)
The steps and any description are KEGG's general ones. This genome's genes are matched to them by orthology.
Class: Metabolism > Carbohydrate metabolism

Glyoxylate cycle (module M00012, complete in this genome)
1. Acetyl-CoA + Oxaloacetate <=> Citrate. Citrate + CoA <=> Acetyl-CoA + H2O + Oxaloacetate (R00351, EC 2.3.3.1). Catalysed by citrate synthase: gltA (AMETH_2152), gltA (AMETH_6208), gltA (AMETH_6228).
2. Citrate <=> cis-Aconitate. Citrate <=> cis-Aconitate + H2O (R01325, EC 4.2.1.3). Catalysed by aconitate hydratase: acn (AMETH_3020).
3. cis-Aconitate <=> Isocitrate. Isocitrate <=> cis-Aconitate + H2O (R01900, EC 4.2.1.3). Catalysed by aconitate hydratase: acn.
4. Isocitrate => Glyoxylate. Isocitrate <=> Succinate + Glyoxylate (R00479, EC 4.1.3.1). Catalysed by isocitrate/methylisocitrate lyase: aceA (AMETH_1447).
5. Acetyl-CoA + Glyoxylate => (S)-Malate. (S)-Malate + CoA <=> Acetyl-CoA + H2O + Glyoxylate (R00472, EC 2.3.3.9). Catalysed by malate synthase: aceB (AMETH_1448), aceB (AMETH_1591). Alternatively: L-Malyl-CoA <=> Acetyl-CoA + Glyoxylate (R00473, EC 4.1.3.24). Catalysed by malyl-CoA/(S)-citramalyl-CoA lyase: citE (AMETH_0090). Then: L-Malyl-CoA + H2O <=> (S)-Malate + CoA (R10612). No gene is listed for this reaction.
6. (S)-Malate <=> Oxaloacetate. (S)-Malate + NAD+ <=> Oxaloacetate + NADH + H+ (R00342, EC 1.1.1.37). Catalysed by malate dehydrogenase: mdh (AMETH_3421).

Propanoyl-CoA metabolism, propanoyl-CoA => succinyl-CoA (module M00741, complete in this genome)
1. Propanoyl-CoA => (S)-Methylmalonyl-CoA. ATP + Propanoyl-CoA + HCO3- <=> ADP + Orthophosphate + (S)-Methylmalonyl-CoA (R01859, EC 6.4.1.3). Catalysed by acetyl-CoA/propionyl-CoA/long-chain acyl-CoA carboxylase, biotin carboxylase, biotin carboxyl carrier protein: AMETH_0868; propionyl-CoA/long-chain acyl-CoA carboxylase carboxyl transferase subunit: pccB (AMETH_0878); acyl-CoA carboxylase epsilon subunit: AMETH_0877.
2. (S)-Methylmalonyl-CoA => (R)-Methylmalonyl-CoA. (R)-Methylmalonyl-CoA <=> (S)-Methylmalonyl-CoA (R02765, EC 5.1.99.1). Catalysed by methylmalonyl-CoA/ethylmalonyl-CoA epimerase: mce (AMETH_5549).
3. (R)-Methylmalonyl-CoA <=> Succinyl-CoA (R00833, EC 5.4.99.2). Catalysed by methylmalonyl-CoA mutase: mutA (AMETH_0851), mutB (AMETH_0852).

Further reactions
* Acetyl-CoA => Acetoacetyl-CoA. 2 Acetyl-CoA <=> CoA + Acetoacetyl-CoA (R00238, EC 2.3.1.9). Catalysed by acetyl-CoA C-acetyltransferase: fadA (AMETH_2792), AMETH_3172, AMETH_3225, fadA (AMETH_3756), catF (AMETH_4504), atoB (AMETH_4553), atoB (AMETH_4819), atoB (AMETH_5548), atoB (AMETH_5717), atoB (AMETH_5892), atoB (AMETH_6959).
* (2S)-Ethylmalonyl-CoA <=> (2R)-Ethylmalonyl-CoA (R09979, EC 5.1.99.1). Catalysed by methylmalonyl-CoA/ethylmalonyl-CoA epimerase: mce.
* (2R)-Ethylmalonyl-CoA <=> (2S)-Methylsuccinyl-CoA (R09292, EC 5.4.99.63). Catalysed by ethylmalonyl-CoA mutase: mutB (AMETH_1366).
* L-erythro-3-Methylmalyl-CoA => Propanoyl-CoA + Glyoxylate. Propanoyl-CoA + Glyoxylate <=> L-erythro-3-Methylmalyl-CoA (R00934, EC 4.1.3.24). Catalysed by malyl-CoA/(S)-citramalyl-CoA lyase: citE.
* 2-Phosphoglycolate => Glycolate. 2-Phosphoglycolate + H2O <=> Glycolate + Orthophosphate (R01334, EC 3.1.3.18). Catalysed by phosphoglycolate phosphatase: AMETH_5198, gph (AMETH_6376).
* Glycolate + Oxygen <=> Glyoxylate + Hydrogen peroxide (R00475, EC 1.1.3.15). Catalysed by glycolate dehydrogenase FAD-linked subunit: glcD (AMETH_3852), glcD2 (AMETH_5513), glcD (AMETH_5714), glcD2 (AMETH_5754), glcD2 (AMETH_6826); glycolate dehydrogenase FAD-binding subunit: glcD (AMETH_3853); glycolate dehydrogenase iron-sulfur subunit: glcF (AMETH_3854).
* Hydrogen peroxide => Oxygen. 2 Hydrogen peroxide <=> Oxygen + 2 H2O (R00009, EC 1.11.1.6). Catalysed by catalase: katA (AMETH_6661).
* Glyoxylate + L-Glutamate => 2-Oxoglutarate + Glycine. Glycine + 2-Oxoglutarate <=> Glyoxylate + L-Glutamate (R00372, EC 2.6.1.-). Catalysed by 2-aminoadipate transaminase: avtA (AMETH_7065).
* Glyoxylate => Glycine. L-Alanine + Glyoxylate <=> Pyruvate + Glycine (R00369, EC 2.6.1.-). Catalysed by 2-aminoadipate transaminase: avtA.
* Glycine => L-Serine. 5,10-Methylenetetrahydrofolate + Glycine + H2O <=> Tetrahydrofolate + L-Serine (R00945, EC 2.1.2.1). Catalysed by glycine hydroxymethyltransferase: glyA (AMETH_4481), glyA (AMETH_6584).
* Hydroxypyruvate => D-Glycerate. D-Glycerate + NAD+ <=> Hydroxypyruvate + NADH + H+ (R01388, EC 1.1.1.26). Catalysed by glyoxylate reductase: serA (AMETH_3809), serA (AMETH_5400).
* Glycine => Ammonia. Glycine + Tetrahydrofolate + NAD+ <=> 5,10-Methylenetetrahydrofolate + Ammonia + CO2 + NADH + H+ (R01221, EC 1.4.1.27). Catalysed by glycine cleavage system P protein (glycine dehydrogenase): gcvP (AMETH_5370); dihydrolipoyl dehydrogenase: pdhD (AMETH_5142), pdhD (AMETH_5332); glycine cleavage system T protein (aminomethyltransferase): gcvT (AMETH_5369); glycine cleavage system H protein: gcvH (AMETH_2999).
* Formate <=> CO2. Formate + NAD+ <=> H+ + CO2 + NADH (R00519, EC 1.17.1.9). Catalysed by formate dehydrogenase major subunit: AMETH_3396, fdh (AMETH_3397); formate dehydrogenase iron-sulfur subunit: AMETH_3398.
* 2-Oxoglutarate + Glyoxylate => 2-Hydroxy-3-oxoadipate. 2-Hydroxy-3-oxoadipate + CO2 <=> 2-Oxoglutarate + Glyoxylate (R00474, EC 2.2.1.5). Catalysed by multifunctional 2-oxoglutarate metabolism enzyme: kgd (AMETH_5760).
* Glycolate => Glyoxylate. Glycolate + Acceptor <=> Glyoxylate + Reduced acceptor (R00476, EC 1.1.99.14). Catalysed by glycolate dehydrogenase FAD-linked subunit: glcD, glcD2; glycolate dehydrogenase FAD-binding subunit: glcD; glycolate dehydrogenase iron-sulfur subunit: glcF.
* Glycolate <=> Glyoxylate. Glycolate + NAD+ <=> Glyoxylate + NADH + H+ (R00717, EC 1.1.1.26). Catalysed by glyoxylate reductase: serA.
* L-Glutamate => L-Glutamine. ATP + L-Glutamate + Ammonia <=> ADP + Orthophosphate + L-Glutamine (R00253, EC 6.3.1.2). Catalysed by glutamine synthetase: glnA2 (AMETH_1098), glnA (AMETH_1122), glnA (AMETH_4475), glnA4 (AMETH_4713), glnA3 (AMETH_4791), glnA31 (AMETH_5216), glnA4 (AMETH_5374).
* Hydroxypyruvate <=> 2-Hydroxy-3-oxopropanoate (R01394, EC 5.3.1.22). Catalysed by hydroxypyruvate isomerase: gip (AMETH_4398).
* D-Glycerate => 2-Phospho-D-glycerate. D-Glycerate + ATP <=> 2-Phospho-D-glycerate + ADP (R08572, EC 2.7.1.165). Catalysed by glycerate 2-kinase: glxK (AMETH_4903).
* Acetate => Acetyl-CoA. ATP + Acetate + CoA <=> AMP + Diphosphate + Acetyl-CoA (R00235, EC 6.2.1.1). Catalysed by acetyl-CoA synthetase: acs (AMETH_0207), acs (AMETH_2249), acs (AMETH_2995), AMETH_3092, acs (AMETH_5581), acs (AMETH_6617).
* 4-Hydroxy-2-oxoglutarate <=> Pyruvate + Glyoxylate (R00470, EC 4.1.3.42). Catalysed by 2-dehydro-3-deoxyphosphogluconate aldolase / (4S)-4-hydroxy-2-oxoglutarate aldolase: eda (AMETH_1406), eda (AMETH_5016), eda (AMETH_5587).
* N-Formylderivatives => Formate. 10-Formyltetrahydrofolate + H2O <=> Formate + Tetrahydrofolate (R00944, EC 3.5.1.10). Catalysed by formyltetrahydrofolate deformylase: purU (AMETH_0411), purU (AMETH_2828), purU (AMETH_3231), purU (AMETH_4492).
* meso-Tartaric acid <=> 2-Hydroxy-3-oxosuccinate. meso-Tartaric acid + NAD+ <=> 2-Hydroxy-3-oxosuccinate + NADH + H+ (R02545, EC 1.1.1.93). Catalysed by tartrate dehydrogenase/decarboxylase / D-malate dehydrogenase: leuB1 (AMETH_5710).
* (R,R)-Tartaric acid <=> 2-Hydroxy-3-oxosuccinate. (R,R)-Tartaric acid + NAD+ <=> 2-Hydroxy-3-oxosuccinate + NADH + H+ (R06180, EC 1.1.1.93). Catalysed by tartrate dehydrogenase/decarboxylase / D-malate dehydrogenase: leuB1.

Compounds on the reference map, across all species
Oxygen; CO2; Ammonia; Pyruvate; Acetyl-CoA; L-Glutamate; 2-Oxoglutarate; Hydrogen peroxide; Acetate; Oxaloacetate; Glycine; Succinate; Glyoxylate; L-Aspartate; Formate; L-Glutamine; L-Serine; Succinyl-CoA; Propanoyl-CoA; Glycerone phosphate; Butanoyl-CoA; (S)-Malate; Citrate; Glycolate; Hydroxypyruvate; 3-Phospho-D-glycerate; Oxalate; D-Glycerate; Glycolaldehyde; Isocitrate; Oxalyl-CoA; Acetoacetyl-CoA; cis-Aconitate; meso-Tartaric acid; 2-Phospho-D-glycerate; (S)-Methylmalonyl-CoA; Formyl-CoA; Crotonoyl-CoA; Pentanoyl-CoA; (R,R)-Tartaric acid; Dihydroxyfumarate; 2-Phosphoglycolate; 4-Hydroxy-2-oxoglutarate; 2-Hydroxy-3-oxopropanoate; D-Ribulose 1,5-bisphosphate; (R)-Methylmalonyl-CoA; Ethylene glycol; Mesaconate; 3-Ethylmalate; 3-Oxalomalate; 3-Propylmalate; Formyl phosphate; 2-Hydroxy-3-oxoadipate; 2-Hydroxy-3-oxosuccinate; trans-2,3-Epoxysuccinate; (R)-3-Hydroxybutanoyl-CoA; L-threo-3-Methylaspartate; L-Malyl-CoA; Iminoaspartate; L-erythro-3-Methylmalyl-CoA; 2-Methylfumaryl-CoA; N-Formylderivatives; (2S)-Ethylmalonyl-CoA; (2S)-Methylsuccinyl-CoA; D-erythro-3-Hydroxyaspartate; (2R)-Ethylmalonyl-CoA; D-Ribulose 1-phosphate

Modules complete in this genome
* Glyoxylate cycle (M00012)
* Propanoyl-CoA metabolism, propanoyl-CoA => succinyl-CoA (M00741)
* Glycine cleavage system (M00621)

Related pathways
* Glycolysis / Gluconeogenesis; Citrate cycle (TCA cycle); Pentose phosphate pathway; Ascorbate and aldarate metabolism; Fatty acid degradation; Purine metabolism; Alanine, aspartate and glutamate metabolism; Glycine, serine and threonine metabolism; Cysteine and methionine metabolism; Pyruvate metabolism; Carbon fixation by Calvin cycle; Vitamin B6 metabolism; Nitrogen metabolism
